A KEGG organism pathway
Organism: Caldimicrobium thiodismutans (Prokaryotes > Bacteria > Thermodesulfobacteriota > Caldimicrobium)
Projected from a reference pathway through KEGG orthologs, so not all of it need apply to this organism.

## Reactions
  1-Hydroxymethylnaphthalene => 1-Naphthaldehyde. 1-Hydroxymethylnaphthalene + NAD+ <=> 1-Naphthaldehyde + NADH + H+ (R06917, EC 1.1.1.1). Catalysed by alcohol dehydrogenase, propanol-preferring: THC_0133.
  (2-Naphthyl)methanol => 2-Naphthaldehyde. (2-Naphthyl)methanol + NAD+ <=> 2-Naphthaldehyde + NADH + H+ (R06927, EC 1.1.1.1). Catalysed by alcohol dehydrogenase, propanol-preferring: THC_0133.

Name of this pathway: Naphthalene degradation - Caldimicrobium thiodismutans
KEGG pathway cthi00626
Class: Metabolism > Xenobiotics biodegradation and metabolism
